Lipids in Niabella drilacis DSM 25811
Subsystem of EMBL GEMs Niabella drilacis DSM 25811, a genome-scale metabolic model of Niabella drilacis DSM 25811. It holds 7 reactions and 7 genes.
The model file names no subsystems; reactions are grouped by the subsystem or pathway that their identifiers have in BiGG, VMH, KEGG or MetaCyc, so a group may be only a fragment of its pathway.

1. Acetyl CoA C acyltransferase  decanoyl CoA, EC 2.3.1.16
   Acetyl-CoA + Decanoyl CoA ⇌ 3-Oxododecanoyl-CoA + Coenzyme A  (cytosol)
   Genes: WP_090393342.1

2. Acetyl CoA C acyltransferase  dodecanoyl CoA
   Acetyl-CoA + Dodecanoyl CoA n C120CoA ⇌ 3-Oxotetradecanoyl-CoA + Coenzyme A  (cytosol)
   Genes: WP_090393342.1

3. Acyl CoA dehydrogenase  2 methylbutnoyl CoA, EC 1.3.99.2
   O2 + 2 2-Methylbutanoyl-CoA → 2 H2O + 2 Trans-2-Methylbut-2-enoyl-CoA  (cytosol)
   Genes: WP_090392285.1 or WP_090392730.1

4. Acyl CoA dehydrogenase  decanoyl CoA, EC 1.1.1, 1.3.99.3
   Nicotinamide adenine dinucleotide + Decanoyl CoA ⇌ Trans-Dec-2-enoyl-CoA + H+ + Nicotinamide adenine dinucleotide - reduced  (cytosol)
   Genes: WP_090388521.1

5. Acyl CoA dehydrogenase  dodecanoyl CoA
   Nicotinamide adenine dinucleotide + Dodecanoyl CoA n C120CoA ⇌ H+ + Nicotinamide adenine dinucleotide - reduced + Trans Dodec 2 enoyl CoA  (cytosol)
   Genes: WP_090388521.1

6. 3 hydroxyacyl CoA dehydrogenase
   Nicotinamide adenine dinucleotide + 3-Hydroxy-2-methylpropanoate → H+ + Nicotinamide adenine dinucleotide - reduced + S Methylmalonate semialdehyde  (cytosol)
   Genes: WP_090391556.1

7. B-ketoacyl synthetase (n-C14:0), EC 2.3.1.41
   Acetyl-CoA + 17 H+ + 6 Malonyl-CoA + 12 Nicotinamide adenine dinucleotide phosphate - reduced → 6 CO2 + 7 Coenzyme A + 5 H2O + 12 Nicotinamide adenine dinucleotide phosphate + Tetradecanoate (n-C14:0)  (cytosol)
   Genes: WP_090389690.1 and WP_090389709.1